Propanoate metabolism in Dolosigranulum pigrum ATCC 51524
Subsystem of AGORA2 Dolosigranulum pigrum ATCC 51524, a genome-scale metabolic model of Dolosigranulum pigrum ATCC 51524, version 2.01. It holds 4 reactions and 4 genes.

1. Acetoacetyl Coenzyme A:Acetate Coa-Transferase (AACOAT), EC 6.2.1.16
   Acetoacetate + ATP + Coenzyme A -> Acetoacetyl-CoA + AMP + Diphosphate  (cytosol)
   Genes: HMPREF9703_RS01405 and unknown gene

2. 2-Oxobutanoate formate lyase (OBTFL), EC 2.3.1.54
   2-Oxobutanoate + Coenzyme A -> Formate + Propanoyl-CoA  (cytosol)
   Genes: HMPREF9703_RS05215

3. Phosphate acetyltransferase (PTA2), EC 2.3.1.8
   hydrogenphosphate + Propanoyl-CoA -> Coenzyme A + Propanoyl phosphate  (cytosol)
   Genes: HMPREF9703_RS08345

4. Propionate kinase (PPAKr), EC 2.7.2.1
   ADP + Propanoyl phosphate <-> ATP + Propionate  (cytosol)
   Genes: HMPREF9703_RS07270

Genes: HMPREF9703_RS01405, HMPREF9703_RS05215, HMPREF9703_RS07270, HMPREF9703_RS08345